# Cobalamin transport and metabolism - Corynebacterium belfantii
KEGG pathway cbel04980
Organism: Corynebacterium belfantii (Prokaryotes > Bacteria > Actinomycetota > Corynebacterium)
Derived from the reference map by orthology, which does not show that the pathway is active here.
Class: Organismal Systems > Digestive system

[Interactions and regulation (reference wiring, genes placed by orthology)]
* ABMV07_10835 [MMAB] activates Cob(II)alamin by binding.
* Cobamide coenzyme activates scpA/ABMV07_07140 [MUT].
* Cobamide coenzyme binds meaB.
* meaB binds scpA/ABMV07_07140 [MUT].

[Genes]
* ABMV07_10835: cob(I)yrinic acid a,c-diamide adenosyltransferase [K00798; EC 2.5.1.17]
* meaB (ABMV07_07130): (GenBank) methylmalonyl Co-A mutase-associated GTPase MeaB [K07588; EC 3.6.5.-]
* scpA (ABMV07_07135): (GenBank) methylmalonyl-CoA mutase [K01847; EC 5.4.99.2]
* ABMV07_07140: methylmalonyl-CoA mutase family protein [K01847; EC 5.4.99.2]
* metH (ABMV07_07040): (GenBank) methionine synthase [K00548; EC 2.1.1.13]
